A KEGG organism pathway
Organism: Dendroctonus ponderosae (mountain pine beetle) (Eukaryotes > Animals > Insects > Coleoptera)
Genes are placed on KEGG's reference pathway by orthology. The organism may not use every step.

Interactions and regulation (reference wiring, genes placed by orthology):
* Key: -> activation, -| inhibition, => induced expression, =| repressed expression, --- binding, -+- dissociation, ..> indirect effect, -/- lost interaction, ... state change.
* 109540094 [ANO4] ... Phosphatidylserine
* 109533706 [XKR4_6_7] group (109533706 [XKR4_6_7], 109536388 [XKR4_6_7], 109541036 [XKR4_6_7], 125502413 [XKR4_6_7]) ... Phosphatidylserine
* ATP8A --- CDC50
* ATP8A ... Phosphatidylserine
* 109542081 [CALR] --- LRP1
* LRP1 --- ced-6
* ced-6 -> Mtl group (Mtl, Rac1, 109533234 [RAC1], 109537504 [RAC1])
* Dsor1 phosphorylates 109535163 [ERK]/125504664 [ERK]
* 109535163 [ERK]/125504664 [ERK] => SERCA (indirect effect)
* SERCA -| 109534487 [CAMK2]/125505699 [CAMK2] (indirect effect)
* 109534487 [CAMK2]/125505699 [CAMK2] phosphorylates 109540885 [P38]
* 109540885 [P38] phosphorylates MAPk-Ak2
* Crk -> 109539564 [DOCK1] (binding/association)
* 109539564 [DOCK1] -> Mtl group
* Ced-12 --- 109539564 [DOCK1]
* Rab5 --- Vps8 group (Vps8, Vps11, Vps16A, dor, car)
* NAD+ -> Sirt1
* Sirt1 -> exd
* Vps11 group (Vps11, Vps16A, dor, car, Vps39, lt) --- Rab7

Genes:
* 109539488: caspase isoform X1 [K04397; EC 3.4.22.60]
* 109541949: caspase-7 [K04397; EC 3.4.22.60]
* 109544766: caspase-1 [K04397; EC 3.4.22.60]
* 109544773: caspase-1 [K04397; EC 3.4.22.60]
* 109534481: sphingosine kinase 2 isoform X1 [K04718; EC 2.7.1.91]
* iPLA2-VIA (109538858): 85/88 kDa calcium-independent phospholipase A2 isoform X1 [K16343; EC 3.1.1.4]
* Tace (109537991): ADAM 17-like protease isoform X1 [K06059; EC 3.4.24.86]
* 109536145: disintegrin and metalloproteinase domain-containing protein 10 [K06704; EC 3.4.24.81]
* kuz (109543348): disintegrin and metalloproteinase domain-containing protein 10 isoform X1 [K06704; EC 3.4.24.81]
* 109546236: disintegrin and metalloproteinase domain-containing protein 10 [K06704; EC 3.4.24.81]
* sima (109536300): hypoxia-inducible factor 1-alpha isoform X1 [K08268]
* tgo (109541020): aryl hydrocarbon receptor nuclear translocator homolog isoform X6 [K09097]
* 109535163: mitogen-activated protein kinase 1 [K04371; EC 2.7.11.24]
* 125504664: mitogen-activated protein kinase 1-like [K04371; EC 2.7.11.24]
* Dsor1 (109540984): dual specificity mitogen-activated protein kinase kinase dSOR1 isoform X1 [K04368; EC 2.7.12.2]
* CrebB (109539109): cyclic AMP-dependent transcription factor ATF-1 [K05870]
* SERCA (109533367): calcium-transporting ATPase sarcoplasmic/endoplasmic reticulum type isoform X1 [K05853; EC 7.2.2.10]
* 109534487: calcium/calmodulin-dependent protein kinase type II alpha chain [K04515; EC 2.7.11.17]
* 125505699: calcium/calmodulin-dependent protein kinase type II alpha chain-like [K04515; EC 2.7.11.17]
* 109540885: mitogen-activated protein kinase p38b [K04441; EC 2.7.11.24]
* MAPk-Ak2 (109537992): MAP kinase-activated protein kinase 2 [K04443; EC 2.7.11.1]
* 109540094: anoctamin-4 [K19499]
* 109533706: XK-related protein 4 [K26811]
* 109536388: XK-related protein 6 isoform X1 [K26811]
* 109541036: XK-related protein 4 [K26811]
* 125502413: XK-related protein 4-like [K26811]
* ATP8A (109535391): probable phospholipid-transporting ATPase IA isoform X1 [K14802; EC 7.6.2.1]
* CDC50 (109535158): cell cycle control protein 50A isoform X1 [K26935]
* Fak (109534059): focal adhesion kinase 1 [K05725; EC 2.7.10.2]
* Crk (109532920): adapter molecule Crk isoform X1 [K04438]
* Ced-12 (109538905): engulfment and cell motility protein 1 [K12366]
* 109539564: dedicator of cytokinesis protein 2 isoform X1 [K13708]
* 109533234: ras-like GTP-binding protein RhoL [K04392]
* 109537504: ras-like GTP-binding protein RhoL isoform X1 [K04392]
* Mtl (109538145): ras-related C3 botulinum toxin substrate 1 [K04392]
* Rac1 (109541773): ras-related protein Rac1 [K04392]
* 109542081: calreticulin [K08057]
* LRP1 (109542020): prolow-density lipoprotein receptor-related protein 1 [K04550]
* ced-6 (109543579): PTB domain-containing engulfment adapter protein 1 [K23285]
* Rab5 (109538641): ras-related protein Rab-5B [K07888]
* Vps8 (109539450): vacuolar protein sorting-associated protein 8 homolog isoform X1 [K20178]
* Vps11 (109536672): vacuolar protein sorting-associated protein 11 homolog [K20179]
* Vps16A (109541424): vacuolar protein sorting-associated protein 16 homolog [K20180]
* dor (109533228): vacuolar protein sorting-associated protein 18 homolog isoform X1 [K20181]
* car (109544058): vacuolar protein sorting-associated protein 33A [K20182]
* 109538535: ras-related protein Rab-14 isoform X4 [K07881]
* Vps39 (109533905): vam6/Vps39-like protein [K20183]
* lt (109546822): vacuolar protein sorting-associated protein 41 homolog [K20184]
* Rab7 (109540004): ras-related protein rab7 [K07897; EC 3.6.5.2]
* arg (109546691): arginase-1 [K01476; EC 3.5.3.1]
* 109544180: ornithine decarboxylase [K01581; EC 4.1.1.17]
* whd (109533077): carnitine O-palmitoyltransferase 1, liver isoform isoform X1 [K08765; EC 2.3.1.21]
* 109538106: cytochrome b-c1 complex subunit Rieske, mitochondrial isoform X1 [K00411; EC 7.1.1.8]
* 109545582: cytochrome b-c1 complex subunit Rieske, mitochondrial [K00411; EC 7.1.1.8]
* Sirt1 (109534501): NAD-dependent protein deacetylase sirtuin-1 isoform X1 [K11411; EC 2.3.1.286]
* exd (109546235): homeobox protein extradenticle isoform X1 [K09355]
* 109533641: lipase 3 [K01052; EC 3.1.1.13]
* 109533923: lipase member K [K01052; EC 3.1.1.13]
* 109534864: lipase 1 [K01052; EC 3.1.1.13]
* 109535107: lipase member K-like [K01052; EC 3.1.1.13]
* 109535251: gastric triacylglycerol lipase isoform X1 [K01052; EC 3.1.1.13]
* 109535310: lipase 3 [K01052; EC 3.1.1.13]
* 109537201: lipase 3 isoform X1 [K01052; EC 3.1.1.13]
* 109537202: lipase 3 [K01052; EC 3.1.1.13]
* 109538772: lipase 3 [K01052; EC 3.1.1.13]
* 109538773: lipase 3 [K01052; EC 3.1.1.13]
* 109540332: lipase 3 [K01052; EC 3.1.1.13]
* 109545004: lipase 3 [K01052; EC 3.1.1.13]
* 109544737: phospholipase A2 group XV [K06129; EC 3.1.1.5]
* 109539831: solute carrier family 2, facilitated glucose transporter member 1 isoform X1 [K07299]
* 109546862: glucose transporter type 1 isoform X1 [K07299]
* 125502340: glucose transporter type 1-like isoform X1 [K07299]
* 125502355: glucose transporter type 1-like isoform X1 [K07299]
* 109536044: tyrosine-protein phosphatase corkscrew isoform X1 [K07293; EC 3.1.3.48]
* 125505261: tyrosine-protein phosphatase corkscrew-like isoform X1 [K07293; EC 3.1.3.48]

This pathway is Efferocytosis - Dendroctonus ponderosae (mountain pine beetle).
KEGG pathway dpa04148
Class: Cellular Processes > Transport and catabolism
